Enzyme classification > EC_4 lyases
Brassica oleracea, MapMan bin assignment (PLAZA 5.0)

Identifier: 50.4
Parent bin: Enzyme classification
Child terms with annotated genes: Enzyme classification > EC_4 lyases > EC_4.1 carbon-carbon lyase (2); Enzyme classification > EC_4 lyases > EC_4.2 carbon-oxygen lyase (31); Enzyme classification > EC_4 lyases > EC_4.3 carbon-nitrogen lyase (29); Enzyme classification > EC_4 lyases > EC_4.4 carbon-sulfur lyase (3); Enzyme classification > EC_4 lyases > EC_4.6 phosphorus-oxygen lyase (2)

Enzyme classification > EC_4 lyases > EC_4.1 carbon-carbon lyase (2):
- BolC7t46756H
- BolC4t23962H

Enzyme classification > EC_4 lyases > EC_4.2 carbon-oxygen lyase (31):
- BolC1t02530H
- BolC2t11169H
- BolC2t11759H
- BolC3t14758H
- BolC3t20501H
- BolC3t21557H
- BolC3t21558H
- BolC4t21878H
- BolC4t22805H
- BolC4t24154H
- BolC4t24227H
- BolC4t24228H
- BolC4t24229H
- BolC4t25288H
- BolC4t25774H
- BolC4t25776H
- BolC4t28032H
- BolC5t29715H
- BolC5t31580H
- BolC5t34503H
- BolC6t38279H
- BolC7t40746H
- BolC7t41871H
- BolC7t43281H
- BolC7t44816H
- BolC7t44903H
- BolC8t49104H
- BolC8t49108H
- BolC8t50432H
- BolC9t54277H
- BolC9t57378H

Enzyme classification > EC_4 lyases > EC_4.3 carbon-nitrogen lyase (29):
- BolC4t24900H
- BolC6t38475H
- BolC6t39849H
- BolC5t29418H
- BolC1t02840H
- BolC4t25110H
- BolC8t50849H
- BolC6t38484H
- BolC6t37567H
- BolC9t58331H
- BolC4t25098H
- BolC4t25251H
- BolC3t15135H
- BolC4t27193H
- BolC8t50848H
- BolC4t25101H
- BolC4t25500H
- BolC1t02841H
- BolC8t51054H
- BolC6t39848H
- BolC3t15136H
- BolC2t09184H
- BolC4t21903H
- BolC6t39850H
- BolC4t25097H
- BolC2t09186H
- BolC8t50284H
- BolC4t21904H
- BolC6t38488H

Enzyme classification > EC_4 lyases > EC_4.4 carbon-sulfur lyase (3):
BolC2t08157H, BolC9t54814H, BolC9t59015H

Enzyme classification > EC_4 lyases > EC_4.6 phosphorus-oxygen lyase (2):
BolC4t24513H BolC4t24512H
